A KEGG organism pathway
Organism: Bacteroides xylanisolvens (Prokaryotes > Bacteria > Bacteroidota > Bacteroides)
Projected from a reference pathway through KEGG orthologs, so not all of it need apply to this organism.

## Reactions
* L-Tryptophan => Indole. L-Tryptophan + H2O <=> Indole + Pyruvate + Ammonia (R00673, EC 4.1.99.1). Catalysed by tryptophanase: BXY_45090.
* 2-Oxoadipate => Glutaryl-CoA. 2-Oxoadipate + CoA + NAD+ <=> Glutaryl-CoA + CO2 + NADH + H+ (R01933, EC 1.2.1.-). Catalysed by dihydrolipoyl dehydrogenase: BXY_15190, BXY_23280; 2-oxoglutarate dehydrogenase E2 component (dihydrolipoamide succinyltransferase): BXY_15210.

This pathway is Tryptophan metabolism - Bacteroides xylanisolvens.
KEGG pathway bxy00380
Class: Metabolism > Amino acid metabolism
